One subsystem of Path2Models BMID000000142254, a genome-scale metabolic model of Leishmania donovani: 8 reactions and 6 genes.
The model assigns no subsystems; reactions are grouped by the KEGG pathway of their KEGG reaction, so a group may be only a fragment of its pathway. Arrows are two-way because the pipeline did not curate directions.

reaction | equation | compartment | EC | gene rule | PMID
alpha-D-Glucose 6-phosphate ketol-isomerase | beta-D-fructofuranose 6-phosphate(2-) <-> alpha-D-glucose 6-phosphate(2-) | intracellular | 5.3.1.9 | LDBPK_120490 | -
alpha-D-Glucose 1-phosphate 1,6-phosphomutase | alpha-D-glucose 6-phosphate(2-) <-> alpha-D-glucose 1-phosphate(2-) | intracellular | 5.4.2.10, 5.4.2.2, 5.4.2.5, 5.4.2.6, 5.4.2.8 | LDBPK_210700 | -
UTP:alpha-D-glucose-1-phosphate uridylyltransferase | H(+) + diphosphate(3-) + UDP-D-glucose(2-) <-> H(+) + UTP (3-) + alpha-D-glucose 1-phosphate(2-) | intracellular | 2.7.7.9 | LDBPK_180990 | -
ATP:alpha-D-glucose 6-phosphotransferase | H(+) + alpha-D-glucose 6-phosphate(2-) + ADP <-> ATP + alpha-D-glucose | intracellular | 2.7.1.1, 2.7.1.2 | LDBPK_362450 or LDBPK_210300 | -
sucrose alpha-glucohydrolase | sucrose + H2O <-> beta-D-fructofuranose + alpha-D-glucose | intracellular | 3.2.1.20, 3.2.1.21, 3.2.1.22, 3.2.1.26, 3.2.1.48 | LDBPK_272290 | -
alpha-D-Glucose 6-phosphate phosphohydrolase | H2O + alpha-D-glucose 6-phosphate(2-) <-> phosphate + alpha-D-glucose | intracellular | 3.1.3.9 | LDBPK_210300 or LDBPK_362450 | -
ATP:D-fructose 6-phosphotransferase | H(+) + ADP + beta-D-fructofuranose 6-phosphate(2-) <-> beta-D-fructofuranose + ATP | intracellular | 2.7.1.1, 2.7.1.4 | LDBPK_210300 | -
Sucrose 6-phosphate fructohydrolase | H2O + Sucrose 6-phosphate <-> beta-D-fructofuranose + alpha-D-glucose 6-phosphate(2-) | intracellular | 3.2.1.26, 3.2.1.- | LDBPK_272290 | -

Genes: LDBPK_120490, LDBPK_210700, LDBPK_362450, LDBPK_210300, LDBPK_180990, LDBPK_272290

Subsystem: Starch and sucrose metabolism